Pathway: O-Antigen nucleotide sugar biosynthesis - Shewanella oneidensis
KEGG pathway son00541
Organism: Shewanella oneidensis (Prokaryotes > Bacteria > other Gammaproteobacteria > Shewanella)
Derived from the reference map by orthology, which does not show that the pathway is active here.
Class: Metabolism > Glycan biosynthesis and metabolism

CMP-KDO biosynthesis, ribulose-5P => CMP-KDO (module M00063, complete in this genome)
1. D-Ribulose 5-phosphate <=> D-Arabinose 5-phosphate. D-Arabinose 5-phosphate <=> D-Ribulose 5-phosphate (R01530, EC 5.3.1.13). Catalysed by arabinose-5-phosphate isomerase: kdsD (SO_3956).
2. D-Arabinose 5-phosphate => 3-Deoxy-D-manno-octulosonate 8-phosphate. 3-Deoxy-D-manno-octulosonate 8-phosphate + Orthophosphate <=> Phosphoenolpyruvate + D-Arabinose 5-phosphate + H2O (R03254, EC 2.5.1.55). Catalysed by 2-dehydro-3-deoxyphosphooctonate aldolase (KDO 8-P synthase): kdsA (SO_3827).
3. 3-Deoxy-D-manno-octulosonate 8-phosphate => 3-Deoxy-D-manno-octulosonate. 3-Deoxy-D-manno-octulosonate 8-phosphate + H2O <=> 3-Deoxy-D-manno-octulosonate + Orthophosphate (R03350, EC 3.1.3.45). Catalysed by 3-deoxy-D-manno-octulosonate 8-phosphate phosphatase (KDO 8-P phosphatase): kdsC (SO_3957).
4. 3-Deoxy-D-manno-octulosonate => CMP-3-deoxy-D-manno-octulosonate. CTP + 3-Deoxy-D-manno-octulosonate <=> Diphosphate + CMP-3-deoxy-D-manno-octulosonate (R03351, EC 2.7.7.38). Catalysed by 3-deoxy-manno-octulosonate cytidylyltransferase (CMP-KDO synthetase): kdsB (SO_2478).

dTDP-L-Rha biosynthesis, Glc-1P => dTDP-L-Rha (module M00793, complete in this genome)
1. D-Glucose 1-phosphate => dTDP-glucose. dTTP + D-Glucose 1-phosphate <=> Diphosphate + dTDP-glucose (R02328, EC 2.7.7.24). Catalysed by glucose-1-phosphate thymidylyltransferase: rmlA (SO_3186).
2. dTDP-glucose => dTDP-4-oxo-6-deoxy-D-glucose. dTDP-glucose <=> dTDP-4-oxo-6-deoxy-D-glucose + H2O (R06513, EC 4.2.1.46). Catalysed by dTDP-glucose 4,6-dehydratase: rffG (SO_3167), rfbB (SO_3188).
3. dTDP-4-oxo-6-deoxy-D-glucose <=> dTDP-4-dehydro-beta-L-rhamnose (R06514, EC 5.1.3.13). Catalysed by dTDP-4-dehydrorhamnose 3,5-epimerase: rfbc (SO_3160).
4. dTDP-4-dehydro-beta-L-rhamnose => dTDP-L-rhamnose. dTDP-L-rhamnose + NADP+ <=> dTDP-4-dehydro-beta-L-rhamnose + NADPH + H+ (R02777, EC 1.1.1.133). Catalysed by dTDP-4-dehydrorhamnose reductase: SO_1653.

UDP-GalNAcA biosynthesis, UDP-GlcNAc => UDP-GalNAcA (module M01036, complete in this genome)
1. UDP-N-acetyl-alpha-D-glucosamine => UDP-N-acetyl-2-amino-2-deoxy-D-glucuronate. UDP-N-acetyl-alpha-D-glucosamine + 2 NAD+ + H2O <=> UDP-N-acetyl-2-amino-2-deoxy-D-glucuronate + 2 NADH + 2 H+ (R00421, EC 1.1.1.136). Catalysed by UDP-N-acetyl-D-glucosamine/UDP-N-acetyl-D-galactosamine dehydrogenase: wbpA (SO_3190).
2. UDP-N-acetyl-2-amino-2-deoxy-D-glucuronate <=> UDP-N-acetyl-D-galactosaminuronic acid (R08706, EC 5.1.3.45). Catalysed by UDP-N-acetylglucosamine/UDP-N-acetyl-alpha-D-glucosaminouronate 4-epimerase: wbpP (SO_3189).
3. From the substrate of step 1: UDP-N-acetyl-alpha-D-glucosamine <=> UDP-N-acetyl-D-galactosamine (R00418, EC 5.1.3.7). Catalysed by UDP-N-acetylglucosamine/UDP-N-acetyl-alpha-D-glucosaminouronate 4-epimerase: wbpP.
4. UDP-N-acetyl-D-galactosamine => UDP-N-acetyl-D-galactosaminuronic acid. UDP-N-acetyl-D-galactosamine + 2 NAD+ + H2O <=> UDP-N-acetyl-D-galactosaminuronic acid + 2 NADH + 2 H+ (R06894, EC 1.1.1.-). Catalysed by UDP-N-acetyl-D-glucosamine/UDP-N-acetyl-D-galactosamine dehydrogenase: wbpA.

UDP-QuiNAc biosynthesis, UDP-GlcNAc => UDP-QuiNAc (module M01009, complete in this genome)
1. UDP-N-acetyl-alpha-D-glucosamine => UDP-2-acetamido-4-dehydro-2,6-dideoxyglucose. UDP-N-acetyl-alpha-D-glucosamine <=> UDP-2-acetamido-4-dehydro-2,6-dideoxyglucose + H2O (R10266, EC 4.2.1.135). Catalysed by UDP-N-acetylglucosamine 4,6-dehydratase: wbfY (SO_3171).
2. UDP-2-acetamido-4-dehydro-2,6-dideoxyglucose => UDP-2-acetamido-2,6-dideoxy-alpha-D-glucose. UDP-2-acetamido-4-dehydro-2,6-dideoxyglucose + NADPH + H+ <=> UDP-2-acetamido-2,6-dideoxy-alpha-D-glucose + NADP+ (R12556, EC 1.1.1.426). Catalysed by UDP-N-acetyl-alpha-D-quinovosamine dehydrogenase: SO_3173. Alternatively: UDP-2-acetamido-4-dehydro-2,6-dideoxyglucose + NADH + H+ <=> UDP-2-acetamido-2,6-dideoxy-alpha-D-glucose + NAD+ (R12760, EC 1.1.1.426). Catalysed by UDP-N-acetyl-alpha-D-quinovosamine dehydrogenase: SO_3173.

ADP-LDmanHep biosynthesis, sedoheptulose-7P => ADP-LDmanHep (module M00064, partly present)
1. Sedoheptulose 7-phosphate <=> D-glycero-beta-D-manno-Heptose 7-phosphate (R05645, EC 5.3.1.28). Catalysed by D-sedoheptulose 7-phosphate isomerase: gmhA (SO_0298).
2. D-glycero-beta-D-manno-Heptose 7-phosphate => D-glycero-beta-D-manno-Heptose 1,7-bisphosphate. ATP + D-glycero-beta-D-manno-Heptose 7-phosphate <=> ADP + D-glycero-beta-D-manno-Heptose 1,7-bisphosphate (R05646, EC 2.7.1.167). Catalysed by D-beta-D-heptose 7-phosphate kinase / D-beta-D-heptose 1-phosphate adenosyltransferase: rfaE (SO_3745).
3. D-glycero-beta-D-manno-Heptose 1,7-bisphosphate => D-glycero-beta-D-manno-Heptose 1-phosphate. D-glycero-beta-D-manno-Heptose 1,7-bisphosphate + H2O <=> D-glycero-beta-D-manno-Heptose 1-phosphate + Orthophosphate (R05647, EC 3.1.3.82). Catalysed by D-glycero-D-manno-heptose 1,7-bisphosphate phosphatase: gmhB (SO_2851).
4. D-glycero-beta-D-manno-Heptose 1-phosphate => ADP-D-glycero-beta-D-manno-heptose. ATP + D-glycero-beta-D-manno-Heptose 1-phosphate <=> Diphosphate + ADP-D-glycero-beta-D-manno-heptose (R05644, EC 2.7.7.70). Catalysed by D-beta-D-heptose 7-phosphate kinase / D-beta-D-heptose 1-phosphate adenosyltransferase: rfaE.
5. ADP-D-glycero-beta-D-manno-heptose => ADP-L-glycero-beta-D-manno-heptose. Reaction R05176. No gene is listed for this step.

GDP-DDmanHep biosynthesis, sedoheptulose-7P => GDP-DDmanHep (module M01028, partly present)
1. Sedoheptulose 7-phosphate <=> D-glycero-alpha-D-manno-Heptose 7-phosphate (R09769, EC 5.3.1.28). Catalysed by D-sedoheptulose 7-phosphate isomerase: gmhA.
2. D-glycero-alpha-D-manno-Heptose 7-phosphate => D-glycero-alpha-D-manno-Heptose 1,7-bisphosphate. Reaction R09770. No gene is listed for this step.
3. D-glycero-alpha-D-manno-Heptose 1,7-bisphosphate => D-glycero-alpha-D-manno-Heptose 1-phosphate. D-glycero-alpha-D-manno-Heptose 1,7-bisphosphate + H2O <=> D-glycero-alpha-D-manno-Heptose 1-phosphate + Orthophosphate (R09771, EC 3.1.3.83). Catalysed by D-glycero-D-manno-heptose 1,7-bisphosphate phosphatase: gmhB.
4. D-glycero-alpha-D-manno-Heptose 1-phosphate => GDP-D-glycero-alpha-D-manno-heptose. Reaction R09772. No gene is listed for this step.

Further reactions
UDP-N-acetyl-alpha-D-glucosamine => UDP-2-acetamido-2,6-dideoxy-beta-L-arabino-hexos-4-ulose. UDP-N-acetyl-alpha-D-glucosamine <=> UDP-2-acetamido-2,6-dideoxy-beta-L-arabino-hexos-4-ulose + H2O (R09697, EC 4.2.1.115). Catalysed by UDP-N-acetylglucosamine 4,6-dehydratase: pseB (SO_3271).
UDP-glucose => UDP-glucuronate. UDP-glucose + H2O + 2 NAD+ <=> UDP-glucuronate + 2 NADH + 2 H+ (R00286, EC 1.1.1.22). Catalysed by UDPglucose 6-dehydrogenase: wcvB (SO_4687).
D-Glucose 1-phosphate <=> UDP-glucose. UTP + D-Glucose 1-phosphate <=> Diphosphate + UDP-glucose (R00289, EC 2.7.7.9). Catalysed by UTP--glucose-1-phosphate uridylyltransferase: galU (SO_1665).
N-Acetyl-alpha-D-glucosamine 1-phosphate => UDP-N-acetyl-alpha-D-glucosamine. UTP + N-Acetyl-alpha-D-glucosamine 1-phosphate <=> Diphosphate + UDP-N-acetyl-alpha-D-glucosamine (R00416, EC 2.7.7.23). Catalysed by bifunctional UDP-N-acetylglucosamine pyrophosphorylase / glucosamine-1-phosphate N-acetyltransferase: glmU (SO_4745).

Modules complete in this genome
CMP-KDO biosynthesis, ribulose-5P => CMP-KDO (M00063)
dTDP-L-Rha biosynthesis, Glc-1P => dTDP-L-Rha (M00793)
UDP-GalNAcA biosynthesis, UDP-GlcNAc => UDP-GalNAcA (M01036)
UDP-QuiNAc biosynthesis, UDP-GlcNAc => UDP-QuiNAc (M01009)
